Styrene degradation - Microbacterium wangruii
KEGG pathway mwn00643
Organism: Microbacterium wangruii (Prokaryotes > Bacteria > Actinomycetota > Microbacterium)
The steps and any description are KEGG's general ones. This genome's genes are matched to them by orthology.
Only part of this genome's gene assignments is listed here.
Class: Metabolism > Xenobiotics biodegradation and metabolism

[Reactions]
* 3-Vinylcatechol => 2-Hydroxy-6-oxoocta-2,4,7-trienoate. 3-Vinylcatechol + Oxygen <=> 2-Hydroxy-6-oxoocta-2,4,7-trienoate (R05404, EC 1.13.11.2). Catalysed by catechol 2,3-dioxygenase: QNO26_09550.
